# Steroid degradation - Bradyrhizobium amphicarpaeae
KEGG pathway brq00984
Organism: Bradyrhizobium amphicarpaeae (Prokaryotes > Bacteria > Alphaproteobacteria > Bradyrhizobium)
Projected from a reference pathway through KEGG orthologs, so not all of it need apply to this organism.
Class: Metabolism > Xenobiotics biodegradation and metabolism

## Reactions
- 3-Hydroxy-9,10-secoandrosta-1,3,5(10)-triene-9,17-dione => 3,4-Dihydroxy-9,10-secoandrosta-1,3,5(10)-triene-9,17-dione. 3-Hydroxy-9,10-secoandrosta-1,3,5(10)-triene-9,17-dione + Reduced FMN + Oxygen <=> 3,4-Dihydroxy-9,10-secoandrosta-1,3,5(10)-triene-9,17-dione + FMN + H2O (R09819, EC 1.14.14.12). Catalysed by 3-hydroxy-9,10-secoandrosta-1,3,5(10)-triene-9,17-dione monooxygenase: CIT40_22460.
- 3-[(3aS,4S,5R,7aS)-5-Hydroxy-7a-methyl-1-oxooctahydro-1H-inden-4-yl]-3-oxopropanoyl-CoA => Acetyl-CoA + (3aS,4S,5R,7aS)-5-Hydroxy-7a-methyl-1-oxooctahydro-1H-indene-4-carboxyl-CoA. 3-[(3aS,4S,5R,7aS)-5-Hydroxy-7a-methyl-1-oxooctahydro-1H-inden-4-yl]-3-oxopropanoyl-CoA + CoA <=> (3aS,4S,5R,7aS)-5-Hydroxy-7a-methyl-1-oxooctahydro-1H-indene-4-carboxyl-CoA + Acetyl-CoA (R13479, EC 2.3.1.16). Catalysed by acetyl-CoA acyltransferase: CIT40_02960, CIT40_04505, CIT40_28055.
- 9-Carboxy-6-methyl-3,7-dioxononanoyl-CoA => Acetyl-CoA + 7-Carboxy-4-methyl-5-oxoheptanoyl-CoA. 9-Carboxy-6-methyl-3,7-dioxononanoyl-CoA + CoA <=> 7-Carboxy-4-methyl-5-oxoheptanoyl-CoA + Acetyl-CoA (R13483, EC 2.3.1.16). Catalysed by acetyl-CoA acyltransferase: CIT40_02960, CIT40_04505, CIT40_28055.
- (2E)-7-Carboxy-4-methyl-5-oxohept-2-enoyl-CoA => 7-Carboxy-3-hydroxy-4-methyl-5-oxoheptanoyl-CoA. (2E)-7-Carboxy-4-methyl-5-oxohept-2-enoyl-CoA + H2O <=> 7-Carboxy-3-hydroxy-4-methyl-5-oxoheptanoyl-CoA (R13485, EC 4.2.1.-). Catalysed by enoyl-CoA hydratase: CIT40_05000.
- (25R)-3-Oxocholest-4-en-26-oyl-CoA <=> (25S)-3-Oxocholest-4-en-26-oyl-CoA (R13462, EC 5.1.99.4). Catalysed by alpha-methylacyl-CoA racemase: CIT40_00730.
- 3,24-Dioxocholest-4-en-26-oyl-CoA => Propanoyl-CoA + 3-Oxochol-4-en-24-oyl-CoA. 3,24-Dioxocholest-4-en-26-oyl-CoA + CoA <=> 3-Oxochol-4-en-24-oyl-CoA + Propanoyl-CoA (R13467, EC 2.3.1.16). Catalysed by acetyl-CoA acyltransferase: CIT40_02960, CIT40_04505, CIT40_28055.
- 3,22-Dioxochol-4-en-24-oyl-CoA => Acetyl-CoA + 3-Oxopregnene-20-carboxyl-CoA. 3,22-Dioxochol-4-en-24-oyl-CoA + CoA <=> 3-Oxopregnene-20-carboxyl-CoA + Acetyl-CoA (R13471, EC 2.3.1.16). Catalysed by acetyl-CoA acyltransferase: CIT40_02960, CIT40_04505, CIT40_28055.

## Compounds on the reference map, across all species
Pyruvate; Acetyl-CoA; Succinyl-CoA; Propanoyl-CoA; Cholesterol; Androstenedione; Propanal; Testosterone; Cholest-4-en-3-one; 5alpha-Androstane-3,17-dione; Dehydroepiandrosterone; 3,4-Dihydroxy-9,10-secoandrosta-1,3,5(10)-triene-9,17-dione; 3-Hydroxy-5,9,17-trioxo-4,5:9,10-disecoandrosta-1(10),2-dien-4-oate; 4-Hydroxy-2-oxohexanoic acid; Epiandrosterone; 2-Hydroxy-cis-hex-2,4-dienoate; 9alpha-Hydroxyandrosta-1,4-diene-3,17-dione; 3-Hydroxy-9,10-secoandrosta-1,3,5(10)-triene-9,17-dione; Androsta-1,4-diene-3,17-dione; 3-[(3aS,4S,7aS)-7a-Methyl-1,5-dioxo-octahydro-1H-inden-4-yl]propanoate; 5-Androstene-3,17-dione; 3-[(3aS,4S,7aS)-7a-Methyl-1,5-dioxo-octahydro-1H-inden-4-yl]propanoyl-CoA; (25R)-3-Oxocholest-4-en-26-oate; (25S)-3-Oxocholest-4-en-26-oyl-CoA; Delta4-Dafachronic acid; 3-Oxochol-4-en-24-oyl-CoA; 3-[(3aS,4S,5R,7aS)-5-Hydroxy-7a-methyl-1-oxooctahydro-1H-inden-4-yl]propanoyl-CoA; (2E)-3-[(3aS,4S,5R,7aS)-5-Hydroxy-7a-methyl-1-oxooctahydro-1H-inden-4-yl]prop-2-enoyl-CoA; 3-[(3aS,4S,5R,7aS)-5-Hydroxy-7a-methyl-1-oxooctahydro-1H-inden-4-yl]-3-hydroxypropanoyl-CoA; 3-[(3aS,4S,5R,7aS)-5-Hydroxy-7a-methyl-1-oxooctahydro-1H-inden-4-yl]-3-oxopropanoyl-CoA; (3aS,4S,5R,7aS)-5-Hydroxy-7a-methyl-1-oxooctahydro-1H-indene-4-carboxyl-CoA; (7aS)-7a-Methyl-1,5-dioxo-2,3,5,6,7,7a-hexahydro-1H-indene-4-carboxyl-CoA; 3-Oxocholest-4,24-dien-26-oyl-CoA; (25R)-3-Oxocholest-4-en-26-oyl-CoA; 24-Hydroxy-3-oxocholest-4-en-26-oyl-CoA; 3,24-Dioxocholest-4-en-26-oyl-CoA; 3-Oxochol-4,22-dien-24-oyl-CoA; (22S)-Hydroxy-3-oxochol-4-en-24-oyl-CoA; 3,22-Dioxochol-4-en-24-oyl-CoA; 3-Oxopregnene-20-carboxyl-CoA; 3-Oxo-4,17-pregnadiene-20-carboxyl-CoA; 17-Hydroxy-3-oxo-4-pregnene-20-carboxyl-CoA; (3R)-2-(2-carboxyethyl)-3-methyl-6-oxocyclohex-1-ene-1-carboxyl-CoA; 9-Carboxy-6-methyl-3,7-dioxononanoyl-CoA; 7-Carboxy-4-methyl-5-oxoheptanoyl-CoA; (2E)-7-Carboxy-4-methyl-5-oxohept-2-enoyl-CoA; 7-Carboxy-3-hydroxy-4-methyl-5-oxoheptanoyl-CoA; 7-Carboxy-4-methyl-3,5-dioxoheptanoyl-CoA; 5-Carboxy-2-methyl-3-oxopentanoyl-CoA

## Related pathways
- Glycolysis / Gluconeogenesis; Citrate cycle (TCA cycle); Propanoate metabolism
